MapMan bin: Cell division > meiotic recombination > meiotic crossover
Species: Arabidopsis thaliana
Database: MapMan bin assignment (MapMan store resource 532)
Identifier: 13.3.5
Parent bin: Cell division > meiotic recombination
Child terms with annotated genes: Cell division > meiotic recombination > meiotic crossover > class I interference-sensitive crossover pathway (18); Cell division > meiotic recombination > meiotic crossover > class II interference-insensitive crossover pathway (9); Cell division > meiotic recombination > meiotic crossover > RTR Holliday junction dissolution complex (5); Cell division > meiotic recombination > meiotic crossover > FANCM-MHF DNA remodeling complex (3); Cell division > meiotic recombination > meiotic crossover > FIGL1-FLIP meiotic crossover regulator complex (2)

Cell division > meiotic recombination > meiotic crossover > class I interference-sensitive crossover pathway (18):
- AT1G03180 (non-structural protein)
- AT1G12790 (DNA ligase-like protein)
- AT2G30480 (uncharacterized protein)
- AT3G06670 (binding protein)
- AT4G24710 (pachytene checkpoint-like protein)
- AT5G17070 (serine/threonine-protein phosphatase 4 regulatory subunit-like protein)
- AT5G49390 (serine/threonine-protein phosphatase 4 regulatory subunit-like protein)
- AtSPO22 (Tetratricopeptide repeat (TPR)-like superfamily protein)
- HEI10 (RING/U-box superfamily protein)
- MLH1 (MUTL-homologue 1)
- MLH3 (MUTL protein homolog 3)
- MSH4 (MUTS-like protein 4)
- MSH5 (MUTS-homologue 5)
- PPX1 (protein phosphatase X 1)
- RCK (DNA helicase ROCK-N-ROLLERS)
- SHOC1 (shortage in chiasmata 1)
- ZYP1a (Myosin heavy chain-related protein)
- ZYP1b (Myosin heavy chain-related protein)

Cell division > meiotic recombination > meiotic crossover > class II interference-insensitive crossover pathway (9):
EME1B, AT1G01880, EME1A, AT5G08110, MUS81, AT1G48360, AT5G39770, AT3G48900, AT4G14970

Cell division > meiotic recombination > meiotic crossover > RTR Holliday junction dissolution complex (5):
- RECQ4A (DNA helicase (RECQl4A))
- RMI1 (recQ-mediated instability protein (DUF1767))
- RECQ4B (RECQ helicase L4B)
- TOP3A (topoisomerase 3alpha)
- AT1G08390 (recQ-mediated instability-like protein)

Cell division > meiotic recombination > meiotic crossover > FANCM-MHF DNA remodeling complex (3):
- AT1G78790 (centromere protein X)
- AT5G50930 (Histone superfamily protein)
- FANCM (DEAD/DEAH box RNA helicase family protein)

Cell division > meiotic recombination > meiotic crossover > FIGL1-FLIP meiotic crossover regulator complex (2):
- AT3G27120 (P-loop containing nucleoside triphosphate hydrolases superfamily protein)
- AT1G04650 (holliday junction resolvase)
